Wybutosine-tRNA(Phe) biosynthesis in Neonectria ditissima

Class: tRNA modification. Proteins placed by automatic annotation (unreviewed entries).

Member: tRNA 4-demethylwyosine synthase (AdoMet-dependent) (EC 4.1.3.44). Genes: AK830_g6781 (A0A0P7BBM7)
  N(1)-methylguanosine(37) in tRNA(Phe) + pyruvate + S-adenosyl-L-methionine = 4-demethylwyosine(37) in tRNA(Phe) + 5'-deoxyadenosine + L-methionine + CO2 + H2O [RHEA:36347]
Member: tRNA(Phe) (4-demethylwyosine(37)-C(7)) aminocarboxypropyltransferase (EC 2.5.1.114). Genes: AK830_g11203 (A0A0P7ADM6)
  4-demethylwyosine(37) in tRNA(Phe) + S-adenosyl-L-methionine = 4-demethyl-7-[(3S)-3-amino-3-carboxypropyl]wyosine(37) in tRNA(Phe) + S-methyl-5'-thioadenosine + H(+) [RHEA:36355]
Member: tRNA(Phe) [7-(3-amino-3-carboxypropyl)wyosine(37)-O]-methyltransferase (EC 2.1.1.290); tRNA(Phe) {7-[3-amino-3-(methoxycarbonyl)propyl]wyosine(37)-N}-methoxycarbonyltransferase (EC 2.3.1.231). Genes: AK830_g11295 (A0A0N8H560)
  7-[(3S)-3-amino-3-carboxypropyl]wyosine(37) in tRNA(Phe) + S-adenosyl-L-methionine = 7-[(3S)-(3-amino-3-methoxycarbonyl)propyl]wyosine(37) in tRNA(Phe) + S-adenosyl-L-homocysteine [RHEA:36903]
  7-[(3S)-(3-amino-3-methoxycarbonyl)propyl]wyosine(37) in tRNA(Phe) + S-adenosyl-L-methionine + CO2 = wybutosine(37) in tRNA(Phe) + S-adenosyl-L-homocysteine + 2 H(+) [RHEA:37119]
